Valine, leucine, and isoleucine metabolism in Agrobacterium tumefaciens F2
Subsystem of AGORA2 Agrobacterium tumefaciens F2, a genome-scale metabolic model of Agrobacterium tumefaciens F2, version 2.01. It holds 39 reactions and 39 genes.

1. (S)-2-methylbutanoyl-CoA:enzyme N6-(dihydrolipoyl)lysine S-(2-methylbutanoyl)transferase (2MEBCOADH), EC 2.3.1.168
   2-methylbutanoyl-CoA(4-) + dihydrolipoamide ⇌ S-(2-Methylbutanoyl)-dihydrolipoamide + CoA  (cytosol)
   Genes: g.23531.CDS.4611
   MetaNetX MNXR80058

2. 3-methylbutanoyl-CoA:enzyme N6-(dihydrolipoyl)lysine (3MEBCOADH), EC 2.3.1.168
   dihydrolipoamide + Isovaleryl-CoA ⇌ S-(2-Methylbutanoyl)-dihydrolipoamide + CoA  (cytosol)
   Genes: g.23531.CDS.4611
   MetaNetX MNXR80105

3. LPAMMBT2, EC 1.2.4.4
   2-Methyl-1-hydroxybutyl-TPP + lipoamide ⇌ S-(2-Methylbutanoyl)-dihydrolipoamide + Thiamine diphosphate  (cytosol)
   Genes: g.23531.CDS.4320 and g.23531.CDS.4191
   MetaNetX MNXR80309

4. Branched-chain alpha-keto acid dehydrogenase, E1 component, beta subunit (EC 1.2.4.4) (3MOBDC2)
   3-methyl-2-oxobutanoate + H+ + Thiamine diphosphate → 2-Methyl-1-hydroxypropyl-TPP + CO2  (cytosol)
   Genes: g.23531.CDS.4191 and g.23531.CDS.4320
   MetaNetX MNXR75110

5. LPAMMPT, EC 1.2.4.4
   2-Methyl-1-hydroxypropyl-TPP + lipoamide ⇌ S-(2-Methylpropanoyl)-dihydrolipoamide + Thiamine diphosphate  (cytosol)
   Genes: g.23531.CDS.4320 and g.23531.CDS.4191
   MetaNetX MNXR80306

6. 2-methylpropanoyl-coa[c]:enzyme N6-(dihydrolipoyl)lysine (DHLCOALT), EC 2.3.1.168
   dihydrolipoamide + isobutyryl-CoA(4-) ⇌ S-(2-Methylpropanoyl)-dihydrolipoamide + CoA  (cytosol)
   Genes: g.23531.CDS.4611
   MetaNetX MNXR79575

7. 3 methyl 2 oxopentanoate decarboxylase (3MOPDC2), EC 1.2.4.4
   3-methyl-2-oxopentanoate + H+ + Thiamine diphosphate → 2-Methyl-1-hydroxybutyl-TPP + CO2  (cytosol)
   Genes: g.23531.CDS.4320 and g.23531.CDS.4191
   MetaNetX MNXR80308

8. 4-methyl-2-oxopentanoate decarboxylase (4MOPDC2), EC 1.2.4.4
   4-methyl-2-oxopentanoate + H+ + Thiamine diphosphate → 3-Methyl-1-hydroxybutyl-TPP + CO2  (cytosol)
   Genes: g.23531.CDS.4320 and g.23531.CDS.4191
   MetaNetX MNXR75112

9. LPAMMBT, EC 1.2.4.4
   3-Methyl-1-hydroxybutyl-TPP + lipoamide ⇌ S-(3-Methylbutanoyl)-dihydrolipoamide + Thiamine diphosphate  (cytosol)
   Genes: g.23531.CDS.4191 and g.23531.CDS.4320
   MetaNetX MNXR80307

10. (S)-2-Aceto-2-hydroxybutanoate pyruvate-lyase (carboxylating) (ACHBPL), EC 2.2.1.6
   2-Oxobutanoate + Hydroxy ethyl Thiamin diphosphate ⇌ (S)-2-Aceto-2-hydroxybutanoate + Thiamine diphosphate  (cytosol)
   Genes: 1050720.3.peg.1800 or 1050720.3.peg.1801
   MetaNetX MNXR79679

11. (S)-2-Aceto-2-hydroxybutanoate isomerase (2AHBUTI), EC 1.1.1.86, 5.4.99.3
   (S)-2-Aceto-2-hydroxybutanoate ⇌ (R)-3-Hydroxy-3-methyl-2-oxopentanoate  (cytosol)
   Genes: g.23531.CDS.1173 or g.23531.CDS.1173
   MetaNetX MNXR76597

12. (R)-2,3-Dihydroxy-3-methylpentanoate:NADP+ oxidoreductase (23DHMPO), EC 1.1.1.86
   (R)-2,3-Dihydroxy-3-methylpentanoate + NADP+ ⇌ (R)-3-Hydroxy-3-methyl-2-oxopentanoate + H+ + NADPH  (cytosol)
   Genes: g.23531.CDS.1173 or g.23531.CDS.1173
   MetaNetX MNXR83171

13. ketol-acid reductoisomerase (2-Acetolactate) (KARA2), EC 1.1.1.86
   (S)-2-Aceto-2-hydroxybutanoate + H+ + NADPH ⇌ (R)-2,3-Dihydroxy-3-methylpentanoate + NADP+  (cytosol)
   Genes: 1050720.3.peg.1820

14. Dihydroxy-acid dehydratase (2,3-dihydroxy-3-methylpentanoate) (DHAD2), EC 4.2.1.9
   (R)-2,3-Dihydroxy-3-methylpentanoate → 3-methyl-2-oxopentanoate + H2O  (cytosol)
   Genes: 1050720.3.peg.1911 or 1050720.3.peg.4557 or 1050720.3.peg.4789
   MetaNetX MNXR79704

15. Isoleucine Transaminase (ILETA), EC 2.6.1.42
   2-Oxoglutarate + L-isoleucine ⇌ 3-methyl-2-oxopentanoate + L-glutamate  (cytosol)
   Genes: 1050720.3.peg.1484
   Rhea 24804; KEGG R02199; MetaNetX MNXR96228

16. Leucine Transaminase (LEUTA), EC 2.6.1.42, 2.6.1.6, 2.6.1.67
   2-Oxoglutarate + L-leucine ⇌ 4-methyl-2-oxopentanoate + L-glutamate  (cytosol)
   Genes: 1050720.3.peg.1484
   Rhea 18324; KEGG R01090; MetaNetX MNXR96229

17. Valine Transaminase (VALTA), EC 2.6.1.42, 2.6.1.6
   2-Oxoglutarate + L-valine ⇌ 3-methyl-2-oxobutanoate + L-glutamate  (cytosol)
   Genes: 1050720.3.peg.1484
   KEGG R01214; MetaNetX MNXR96230

18. 3-methyl-2-oxobutanoate synthase (3MOBS), EC 2.3.3.13, 4.1.3.12
   3-Carboxy-3-hydroxy-4-methylpentanoate + CoA + H+ ⇌ 3-methyl-2-oxobutanoate + Acetyl-CoA + H2O  (cytosol)
   Genes: 1050720.3.peg.1573
   MetaNetX MNXR3135

19. pyruvatethiamin diphosphate acetaldehydetransferase (ACLS_a), EC 2.2.1.6
   H+ + Pyruvate + Thiamine diphosphate → CO2 + Hydroxy ethyl Thiamin diphosphate  (cytosol)
   Genes: 1050720.3.peg.1800 or 1050720.3.peg.1801
   MetaNetX MNXR73600

20. 2-Acetolactate pyruvate-lyase (carboxylating) (ACLS_b), EC 2.2.1.6
   (S)-2-Acetolactate + Thiamine diphosphate ⇌ Hydroxy ethyl Thiamin diphosphate + Pyruvate  (cytosol)
   Genes: 1050720.3.peg.1800 or 1050720.3.peg.1801
   MetaNetX MNXR70454

21. Lipoamide synthase (LPAMS), EC 1.2.4.1
   S-Acetyldihydrolipoamide + Thiamine diphosphate → Hydroxy ethyl Thiamin diphosphate + lipoamide  (cytosol)
   Genes: g.23531.CDS.3266 or (g.23531.CDS.2462 and g.23531.CDS.2724)
   MetaNetX MNXR79609

22. 3-hydroxyisobutyryl-CoA hydrolase (3HBCOAHL), EC 3.1.2.4
   (S)-3-Hydroxyisobutyryl-CoA + H2O → 3-hydroxy-2-methylpropanoate + CoA + H+  (cytosol)
   Genes: g.23531.CDS.4433 or g.23531.CDS.4433
   MetaNetX MNXR32754

23. 3 hydroxyisobutyrate dehydrogenase (HIBD), EC 1.1.1.31
   3-hydroxy-2-methylpropanoate + NAD+ → 2-methyl-3-oxopropanoate + H+ + NADH  (cytosol)
   Genes: (g.23531.CDS.3118 or g.23531.CDS.3774) or (g.23531.CDS.3461 or g.23531.CDS.1418) or (g.23531.CDS.3774 or g.23531.CDS.3118)
   MetaNetX MNXR2960

24. methylmalonate-semialdehyde dehydrogenase (MMSAD1), EC 1.2.1.27
   2-methyl-3-oxopropanoate + CoA + NAD+ → CO2 + NADH + Propanoyl-CoA  (cytosol)
   Genes: g.23531.CDS.900
   MetaNetX MNXR3609

25. (S)-2-methylbutanoyl-CoA:oxygen 2,3-oxidoreductase (ACOAD20), EC 1.3.8.1
   2 2-methylbutanoyl-CoA(4-) + O2 → 2 2-methylcrotonoyl-CoA(4-) + 2 H2O  (cytosol)
   Genes: g.23531.CDS.3090 or g.23531.CDS.5180 or g.23531.CDS.3963 or g.23531.CDS.5108 or g.23531.CDS.4445
   MetaNetX MNXR79601

26. 3-Methylbutanoyl-CoA:(acceptor) 2,3-oxidoreductase (ACOAD8), EC 1.3.8.4
   FAD + Isovaleryl-CoA ⇌ 3-methylbut-2-enoyl-CoA(4-) + FADH2  (cytosol)
   Genes: g.23531.CDS.3980
   MetaNetX MNXR81484

27. Methylcrotonyl-CoA carboxylase (MCCCr), EC 6.4.1.4
   3-methylbut-2-enoyl-CoA(4-) + ATP + Bicarbonate ⇌ trans-3-methylglutaconyl-CoA(5-) + ADP + H+ + phosphate  (cytosol)
   Genes: g.23531.CDS.4229 or (g.23531.CDS.4351 and unknown gene)
   MetaNetX MNXR3438

28. (S)-3-Hydroxy-3-methylglutaryl-CoA hydro-lyase (MGCOAH), EC 4.2.1.18
   Hydroxymethylglutaryl-CoA ⇌ trans-3-methylglutaconyl-CoA(5-) + H2O  (cytosol)
   Genes: g.23531.CDS.4482 or g.23531.CDS.4482
   MetaNetX MNXR3519

29. acyl-CoA dehydrogenase (Isobutiryl-CoA) (ACOADH2), EC 1.3.8.1
   2 isobutyryl-CoA(4-) + O2 → 2 2-Methylprop-2-enoyl-CoA + 2 H2O  (cytosol)
   Genes: g.23531.CDS.5108 or g.23531.CDS.4445 or g.23531.CDS.3963 or g.23531.CDS.3090 or g.23531.CDS.5180
   MetaNetX MNXR428

30. dihydroxy-acid dehydratase (2,3-dihydroxy-3-methylbutanoate) (DHAD1), EC 4.2.1.9
   (R)-2,3-Dihydroxy-3-methylbutanoate → 3-methyl-2-oxobutanoate + H2O  (cytosol)
   Genes: 1050720.3.peg.1911 or 1050720.3.peg.4557 or 1050720.3.peg.4789
   MetaNetX MNXR68691

31. 3-isopropylmalate dehydrogenase (EC 1.1.1.85) (IPMDr)
   3-Carboxy-2-hydroxy-4-methylpentanoate + NAD+ ⇌ 3-Carboxy-4-methyl-2-oxopentanoate + H+ + NADH  (cytosol)
   Genes: 1050720.3.peg.592
   MetaNetX MNXR3132

32. 2-Oxo-4-methyl-3-carboxypentanoate decarboxylation (OMCDC), EC 1.1.1.85
   3-Carboxy-4-methyl-2-oxopentanoate + H+ → 4-methyl-2-oxopentanoate + CO2  (cytosol)
   Genes: g.23531.CDS.557
   MetaNetX MNXR3962

33. 3-isopropylmalate dehydratase (IPPMIa), EC 4.2.1.33
   3-Carboxy-2-hydroxy-4-methylpentanoate ⇌ 2-Isopropylmaleate + H2O  (cytosol)
   Genes: 1050720.3.peg.511 or 1050720.3.peg.591
   MetaNetX MNXR3134

34. 2-isopropylmalate hydratase (IPPMIb), EC 4.2.1.33
   2-Isopropylmaleate + H2O ⇌ 3-Carboxy-3-hydroxy-4-methylpentanoate  (cytosol)
   Genes: g.23531.CDS.560 or g.23531.CDS.487 or (g.23531.CDS.560 and g.23531.CDS.487)
   MetaNetX MNXR3133

35. ketol-acid reductoisomerase (2,3-dihydroxy-3-methylbutanoate) (KARA1), EC 1.1.1.86
   (R)-2,3-Dihydroxy-3-methylbutanoate + NADP+ ⇌ (S)-2-Acetolactate + H+ + NADPH  (cytosol)
   Genes: 1050720.3.peg.1820
   MetaNetX MNXR69294

36. (S)-2-Acetolactate isomerase (ALACI), EC 5.4.99.3, 1.1.1.86
   (S)-2-Acetolactate ⇌ 2-Oxo-3-hydroxyisovalerate  (cytosol)
   Genes: g.23531.CDS.1173
   MetaNetX MNXR74397

37. ketol-acid reductoisomerase (2,3-dihydroxy-3-methylbutanoate) (KARA3), EC 1.1.1.86
   (R)-2,3-Dihydroxy-3-methylbutanoate + NADP+ ⇌ 2-Oxo-3-hydroxyisovalerate + H+ + NADPH  (cytosol)
   Genes: 1050720.3.peg.1820
   MetaNetX MNXR74267

38. 2-Methylacetyl-CoA thiolase (MACCOAT), EC 2.3.1.16
   2-methylacetoacetyl-CoA(4-) + CoA → Acetyl-CoA + Propanoyl-CoA  (cytosol)
   Genes: g.23531.CDS.291 or g.23531.CDS.956 or g.23531.CDS.4086
   MetaNetX MNXR342

39. methylmalonate-semialdehyde dehydrogenase (malonic semialdehyde) (MMSAD3), EC 1.2.1.27
   CoA + 3-oxopropanoate + NAD+ → Acetyl-CoA + CO2 + NADH  (cytosol)
   Genes: g.23531.CDS.900
   MetaNetX MNXR3607